AMP biosynthesis via de novo pathway in Candidatus Enterovibrio escicola

Class: Purine metabolism. Proteins placed by automatic annotation (unreviewed entries).

Sub-pathway: AMP from IMP
Step 1 of 2: adenylosuccinate synthase (EC 6.3.4.4). Genes: purA (BTN49_1641, A0A2A5T3E8)
  IMP + L-aspartate + GTP = N(6)-(1,2-dicarboxyethyl)-AMP + GDP + phosphate + 2 H(+) [RHEA:15753]
Step 2 of 2: adenylosuccinate lyase (EC 4.3.2.2). Genes: BTN49_1511 (A0A2A5T468)
  N(6)-(1,2-dicarboxyethyl)-AMP = fumarate + AMP [RHEA:16853]
  (2S)-2-[5-amino-1-(5-phospho-beta-D-ribosyl)imidazole-4-carboxamido]succinate = 5-amino-1-(5-phospho-beta-D-ribosyl)imidazole-4-carboxamide + fumarate [RHEA:23920]
